Benzoate degradation - Vreelandella sulfidaeris
KEGG pathway hsr00362
Organism: Vreelandella sulfidaeris (Prokaryotes > Bacteria > other Gammaproteobacteria > Vreelandella)
The steps and any description are KEGG's general ones. This genome's genes are matched to them by orthology.
Class: Metabolism > Xenobiotics biodegradation and metabolism

## Reactions
- 3-Oxoadipyl-CoA => Succinyl-CoA + Acetyl-CoA. Succinyl-CoA + Acetyl-CoA <=> CoA + 3-Oxoadipyl-CoA (R00829, EC 2.3.1.16, 2.3.1.174). Catalysed by acetyl-CoA acyltransferase: fadA (HSBAA_40530); 3-oxoadipyl-CoA thiolase: paaJ (HSBAA_65290).
- 3,4-Dihydroxybenzoate => 3-Carboxy-cis,cis-muconate. 3,4-Dihydroxybenzoate + Oxygen <=> 3-Carboxy-cis,cis-muconate (R01631, EC 1.13.11.3). Catalysed by protocatechuate 3,4-dioxygenase, alpha subunit: pcaG (HSBAA_65240); protocatechuate 3,4-dioxygenase, beta subunit: pcaH (HSBAA_65250).
- 3-Carboxy-cis,cis-muconate => 2-Carboxy-2,5-dihydro-5-oxofuran-2-acetate. 2-Carboxy-2,5-dihydro-5-oxofuran-2-acetate <=> 3-Carboxy-cis,cis-muconate (R03307, EC 5.5.1.2). Catalysed by 3-carboxy-cis,cis-muconate cycloisomerase: HSBAA_65340.
- 2-Carboxy-2,5-dihydro-5-oxofuran-2-acetate <=> 2-Oxo-2,3-dihydrofuran-5-acetate. 2-Carboxy-2,5-dihydro-5-oxofuran-2-acetate <=> 2-Oxo-2,3-dihydrofuran-5-acetate + CO2 (R03470, EC 4.1.1.44). Catalysed by 4-carboxymuconolactone decarboxylase: HSBAA_11400.
- 4-Hydroxybenzoate <=> 3,4-Dihydroxybenzoate. 4-Hydroxybenzoate + Oxygen + NADPH + H+ <=> 3,4-Dihydroxybenzoate + NADP+ + H2O (R01298, EC 1.14.13.2). Catalysed by p-hydroxybenzoate 3-monooxygenase: pobA (HSBAA_64900).
- 4-Hydroxybenzoyl-CoA => 4-Hydroxybenzoate. 4-Hydroxybenzoyl-CoA + H2O <=> 4-Hydroxybenzoate + CoA (R01301, EC 3.1.2.23). Catalysed by 4-hydroxybenzoyl-CoA thioesterase: HSBAA_20220.
- 3-Hydroxypimeloyl-CoA => 3-Oxopimeloyl-CoA. 3-Hydroxypimeloyl-CoA + NAD+ <=> 3-Oxopimeloyl-CoA + NADH + H+ (R05305, EC 1.1.1.35). Catalysed by 3-hydroxyacyl-CoA dehydrogenase / enoyl-CoA hydratase / 3-hydroxybutyryl-CoA epimerase / enoyl-CoA isomerase: HSBAA_40570.
- 3-Oxopimeloyl-CoA => Glutaryl-CoA. 3-Oxopimeloyl-CoA + CoA <=> Glutaryl-CoA + Acetyl-CoA (R05586, EC 2.3.1.16). Catalysed by acetyl-CoA acyltransferase: fadA.
- Glutaryl-CoA => Crotonoyl-CoA. Glutaryl-CoA + Electron-transferring flavoprotein <=> Crotonoyl-CoA + Reduced electron-transferring flavoprotein + CO2 (R02488, EC 1.3.8.6). Catalysed by glutaryl-CoA dehydrogenase: HSBAA_10210.
- Crotonoyl-CoA => (S)-3-Hydroxybutanoyl-CoA. (S)-3-Hydroxybutanoyl-CoA <=> Crotonoyl-CoA + H2O (R03026, EC 4.2.1.17). Catalysed by 3-hydroxyacyl-CoA dehydrogenase / enoyl-CoA hydratase / 3-hydroxybutyryl-CoA epimerase / enoyl-CoA isomerase: HSBAA_40570.
- (S)-3-Hydroxybutanoyl-CoA => Acetoacetyl-CoA. (S)-3-Hydroxybutanoyl-CoA + NADP+ <=> Acetoacetyl-CoA + NADPH + H+ (R01976, EC 1.1.1.157). Catalysed by 3-hydroxybutyryl-CoA dehydrogenase: HSBAA_15790, HSBAA_34780.
- Acetoacetyl-CoA => Acetyl-CoA. 2 Acetyl-CoA <=> CoA + Acetoacetyl-CoA (R00238, EC 2.3.1.16). Catalysed by acetyl-CoA acyltransferase: fadA.
- Glutaconyl-1-CoA => Crotonoyl-CoA. Glutaconyl-1-CoA <=> Crotonoyl-CoA + CO2 (R03028, EC 1.3.8.6, 7.2.4.5). Catalysed by carboxybiotin decarboxylase: oadB (HSBAA_10760).

## Compounds on the reference map, across all species
Pyruvate; Acetyl-CoA; Oxaloacetate; Acetaldehyde; Catechol; Succinyl-CoA; Phenol; 4-Hydroxybenzoate; Benzoate; 2,3-Dihydroxybenzoate; 3,4-Dihydroxybenzoate; Acetoacetyl-CoA; Benzoyl-CoA; Glutaryl-CoA; Hydroquinone; 3-Hydroxybenzoate; 2-Hydroxy-2,4-pentadienoate; 2,5-Dihydroxybenzoate; 2-Hydroxymuconate semialdehyde; 3-Oxoadipate; Crotonoyl-CoA; Pimeloyl-CoA; (S)-3-Hydroxybutanoyl-CoA; 3-Carboxy-cis,cis-muconate; 2-Carboxy-2,5-dihydro-5-oxofuran-2-acetate; Benzene; Resorcinol; 2-Maleylacetate; 3-Oxoadipyl-CoA; Glutaconyl-1-CoA; cis,cis-Muconate; 2-Hydroxymuconate; 4-Methoxybenzoate; Benzene-1,2,4-triol; 4-Hydroxybenzoyl-CoA; gamma-Oxalocrotonate; 2-Oxo-2,3-dihydrofuran-5-acetate; 4-Hydroxy-2-oxopentanoate; 2-Pyrone-4,6-dicarboxylate; 3-Hydroxy-cis,cis-muconate; 4-Oxocyclohexanecarboxylate; cis-1,2-Dihydrobenzene-1,2-diol; 4-Carboxy-4-hydroxy-2-oxoadipate; (1E,3E)-4-Hydroxybuta-1,3-diene-1,2,4-tricarboxylate; trans-4-Hydroxycyclohexanecarboxylate; (1E)-4-Oxobut-1-ene-1,2,4-tricarboxylate; 3-Carboxy-2-hydroxymuconate semialdehyde; 4-Carboxy-2-hydroxymuconate semialdehyde; 3-Carboxy-2,5-dihydro-5-oxofuran-2-acetate; 2-Hydroxy-2-hydropyrone-4,6-dicarboxylate; Parapyruvate; 4-Methylene-2-oxoglutarate; (1R,6S)-1,6-Dihydroxycyclohexa-2,4-diene-1-carboxylate; Cyclohexa-1,5-diene-1-carbonyl-CoA; 2-Aminobenzenesulfonate; 3-Sulfocatechol; 3-Hydroxypimeloyl-CoA; 3-Oxopimeloyl-CoA; 6-Carboxyhex-2-enoyl-CoA; 6-Hydroxycyclohex-1-ene-1-carbonyl-CoA; Cyclohexa-2,5-diene-1-carbonyl-CoA; Cyclohexa-1,4-diene-1-carbonyl-CoA; Cyclohex-1-ene-1-carbonyl-CoA; 2-Hydroxycyclohexane-1-carbonyl-CoA; 2-Oxocyclohexane-1-carbonyl-CoA; 6-Oxocyclohex-1-ene-1-carbonyl-CoA; Cyclohexane-1-carboxylate; Cyclohexane-1-carbonyl-CoA; 5-Carboxy-2-pentenoyl-CoA; (S)-5-Oxo-2,5-dihydrofuran-2-acetate; 3,4-Didehydroadipyl-CoA; 3,4-Didehydroadipyl-CoA semialdehyde; 2,3-Epoxy-2,3-dihydrobenzoyl-CoA; 2,6-Dihydroxybenzoate; cis-4-Hydroxycyclohexane-1-carboxylate; 4-Oxocyclohex-2-ene-1-carboxylate; 4-Oxocyclohex-2,5-dienecarboxylate

## Related pathways
- Glycolysis / Gluconeogenesis; Citrate cycle (TCA cycle); Tyrosine metabolism; Phenylalanine metabolism; Chlorocyclohexane and chlorobenzene degradation; Aminobenzoate degradation; Folate biosynthesis
